# D-Amino acid metabolism - Caproicibacter fermentans
KEGG pathway cfem00470
Organism: Caproicibacter fermentans (Prokaryotes > Bacteria > Clostridia > Caproicibacter)
Derived from the reference map by orthology, which does not show that the pathway is active here.
Class: Metabolism > Metabolism of other amino acids

## Reactions
- D-Ornithine <=> 5-Amino-2-oxopentanoic acid. D-Ornithine + 2-Oxo acid <=> 5-Amino-2-oxopentanoic acid + D-Amino acid (R02459, EC 2.6.1.21). Catalysed by D-alanine transaminase: HCR03_06825.
- D-Arginine <=> 5-Guanidino-2-oxopentanoate. D-Arginine + 2-Oxo acid <=> 5-Guanidino-2-oxopentanoate + D-Amino acid (R02924, EC 2.6.1.21). Catalysed by D-alanine transaminase: HCR03_06825.
- L-Alanine <=> D-Alanine (R00401, EC 5.1.1.1). Catalysed by alanine racemase: alr (HCR03_15910).
- D-Alanine <=> Pyruvate. D-Alanine + 2-Oxoglutarate <=> Pyruvate + D-Glutamate (R01148, EC 2.6.1.21). Catalysed by D-alanine transaminase: HCR03_06825.
- D-Alanine => D-Alanyl-D-alanine. ATP + 2 D-Alanine <=> ADP + Orthophosphate + D-Alanyl-D-alanine (R01150, EC 6.3.2.4). Catalysed by D-alanine-D-alanine ligase: HCR03_06630, HCR03_17940.
- D-Alanine <=> Pyruvate. D-Amino acid + Pyruvate <=> 2-Oxo acid + D-Alanine (R01344, EC 2.6.1.21). Catalysed by D-alanine transaminase: HCR03_06825.
- D-Alanine => O-D-Alanyl-poly(ribitol phosphate). ATP + D-Alanine + Poly(ribitol phosphate) <=> AMP + Diphosphate + O-D-Alanyl-poly(ribitol phosphate) (R02718, EC 6.1.1.13). Catalysed by D-alanine--poly(phosphoribitol) ligase subunit 1: dltA (HCR03_08600); D-alanine--poly(phosphoribitol) ligase subunit 2: HCR03_08610.
- D-Glutamate => UDP-N-acetylmuramoyl-L-alanyl-D-glutamate. ATP + UDP-N-acetylmuramoyl-L-alanine + D-Glutamate <=> ADP + Orthophosphate + UDP-N-acetylmuramoyl-L-alanyl-D-glutamate (R02783, EC 6.3.2.9). Catalysed by UDP-N-acetylmuramoylalanine--D-glutamate ligase: HCR03_10985.
- D-Phenylalanine <=> Phenylpyruvate. D-Phenylalanine + 2-Oxoglutarate <=> Phenylpyruvate + D-Glutamate (R01582, EC 2.6.1.21). Catalysed by D-alanine transaminase: HCR03_06825.
- LL-2,6-Diaminoheptanedioate <=> meso-2,6-Diaminoheptanedioate (R02735, EC 5.1.1.7). Catalysed by diaminopimelate epimerase: HCR03_02400.
- meso-2,6-Diaminoheptanedioate => L-Lysine. meso-2,6-Diaminoheptanedioate <=> L-Lysine + CO2 (R00451, EC 4.1.1.20). Catalysed by diaminopimelate decarboxylase: HCR03_16805.
- D-Lysine => 6-Amino-2-oxohexanoate. D-Lysine + 2-Oxo acid <=> 6-Amino-2-oxohexanoate + D-Amino acid (R02851, EC 2.6.1.21). Catalysed by D-alanine transaminase: HCR03_06825.

## Compounds on the reference map, across all species
Pyruvate; L-Glutamate; 2-Oxoglutarate; Oxaloacetate; Glycine; L-Alanine; L-Lysine; L-Aspartate; L-Arginine; L-Glutamine; L-Serine; L-Methionine; L-Ornithine; L-Phenylalanine; Acetaldehyde; L-Cysteine; D-Alanine; Putrescine; L-Histidine; L-Proline; Phenylpyruvate; L-Threonine; D-Glutamate; D-Aspartate; 5-Aminopentanoate; 2,5-Dioxopentanoate; D-Ornithine; N-Acetyl-L-glutamate; LL-2,6-Diaminoheptanedioate; meso-2,6-Diaminoheptanedioate; UDP-N-acetylmuramoyl-L-alanyl-D-glutamate; D-Lysine; D-Serine; D-Proline; D-Arginine; D-Cysteine; D-Glutamine; D-Threonine; D-Methionine; D-Alanyl-D-alanine; 5-Amino-2-oxopentanoic acid; Hydroxyproline; 4-Methylthio-2-oxobutanoic acid; Bacitracin; Cadaverine; D-Lombricine; 5-Oxo-D-proline; D-Phenylalanine; N-Phospho-D-lombricine; 6-Amino-2-oxohexanoate; 2-Amino-4-oxopentanoic acid; cis-4-Hydroxy-D-proline; 1-Pyrroline-2-carboxylate; 5-Guanidino-2-oxopentanoate; 5-D-Glutamyl-D-glutamyl-peptide; (2R,4S)-2,4-Diaminopentanoate; O-D-Alanyl-poly(ribitol phosphate); 1-Pyrroline-4-hydroxy-2-carboxylate; D-Alanyl-alanyl-poly(glycerolphosphate); (2R,5S)-2,5-Diaminohexanoate; N-Acetyl-D-phenylalanine; 2-Amino-5-oxohexanoate; Linatine; 2-Oxo-4-hydroxy-5-aminovalerate; Pyrrole-2-carboxylate; D-Histidine; Staphylopine; (2S)-2-Amino-4-{[(1R)-1-carboxy-2-(1H-imidazol-4-yl)ethyl]amino}butanoate; N-Acetyl-D-glutamate

## Related pathways
- Glycolysis / Gluconeogenesis; Citrate cycle (TCA cycle); Alanine, aspartate and glutamate metabolism; Glycine, serine and threonine metabolism; Cysteine and methionine metabolism; Lysine biosynthesis; Lysine degradation; Arginine and proline metabolism; Histidine metabolism; Phenylalanine metabolism; Peptidoglycan biosynthesis; Pyruvate metabolism
